# Benzoate degradation - Lederbergia lenta
KEGG pathway blen00362
Organism: Lederbergia lenta (Prokaryotes > Bacteria > Bacilli > Lederbergia)
The steps and any description are KEGG's general ones. This genome's genes are matched to them by orthology.
Class: Metabolism > Xenobiotics biodegradation and metabolism

[Reactions]
* Catechol => 2-Hydroxymuconate semialdehyde. Catechol + Oxygen <=> 2-Hydroxymuconate semialdehyde (R00816, EC 1.13.11.2). Catalysed by catechol 2,3-dioxygenase: catE (NCTC4824_04051).
* 2-Hydroxymuconate <=> gamma-Oxalocrotonate (R03966, EC 5.3.2.6). Catalysed by 4-oxalocrotonate tautomerase: ywhB (NCTC4824_03919).
* 3-Oxoadipyl-CoA => Succinyl-CoA + Acetyl-CoA. Succinyl-CoA + Acetyl-CoA <=> CoA + 3-Oxoadipyl-CoA (R00829, EC 2.3.1.16). Catalysed by acetyl-CoA acyltransferase: NCTC4824_04280.
* 2-Carboxy-2,5-dihydro-5-oxofuran-2-acetate <=> 2-Oxo-2,3-dihydrofuran-5-acetate. 2-Carboxy-2,5-dihydro-5-oxofuran-2-acetate <=> 2-Oxo-2,3-dihydrofuran-5-acetate + CO2 (R03470, EC 4.1.1.44). Catalysed by 4-carboxymuconolactone decarboxylase: pcaC (NCTC4824_02530).
* 3-Oxopimeloyl-CoA => Glutaryl-CoA. 3-Oxopimeloyl-CoA + CoA <=> Glutaryl-CoA + Acetyl-CoA (R05586, EC 2.3.1.16). Catalysed by acetyl-CoA acyltransferase: NCTC4824_04280.
* Crotonoyl-CoA => (S)-3-Hydroxybutanoyl-CoA. (S)-3-Hydroxybutanoyl-CoA <=> Crotonoyl-CoA + H2O (R03026, EC 4.2.1.17). Catalysed by enoyl-CoA hydratase: fadB (NCTC4824_01441).
* (S)-3-Hydroxybutanoyl-CoA => Acetoacetyl-CoA. (S)-3-Hydroxybutanoyl-CoA + NADP+ <=> Acetoacetyl-CoA + NADPH + H+ (R01976, EC 1.1.1.157). Catalysed by 3-hydroxybutyryl-CoA dehydrogenase: hbd (NCTC4824_03906).
* Acetoacetyl-CoA => Acetyl-CoA. 2 Acetyl-CoA <=> CoA + Acetoacetyl-CoA (R00238, EC 2.3.1.16, 2.3.1.9). Catalysed by acetyl-CoA C-acetyltransferase: NCTC4824_01063, mmgA (NCTC4824_03907); acetyl-CoA acyltransferase: NCTC4824_04280.
* 3-Sulfocatechol => 2-Hydroxymuconate. 3-Sulfocatechol + Oxygen + H2O <=> 2-Hydroxymuconate + Sulfite (R07795, EC 1.13.11.2). Catalysed by catechol 2,3-dioxygenase: catE.
